Organism: Psychrobacillus soli. Proteins placed by automatic annotation (unreviewed entries).

Sub-pathway: prephenate from chorismate
Step 1 of 1: chorismate mutase (EC 5.4.99.5). Genes: aroH (FG383_09790, A0A544TD47)
  chorismate = prephenate [RHEA:13897]

Pathway: prephenate biosynthesis (metabolic intermediate biosynthesis) in Psychrobacillus soli.
